Prostaglandin biosynthesis in Cercocebus atys

Class: Lipid metabolism. Proteins placed by automatic annotation (unreviewed entries).

Member: prostaglandin-E synthase (EC 5.3.99.3). Genes: ENSCATG00000044417.1 (A0A2K5P241)
  prostaglandin H2 = prostaglandin E2 [RHEA:12893]
Member: prostaglandin-E synthase (EC 5.3.99.3). Genes: ENSCATG00000041852.1 (A0A2K5NLH1)
  prostaglandin H2 = prostaglandin E2 [RHEA:12893]
  prostaglandin H2 = (12S)-hydroxy-(5Z,8E,10E)-heptadecatrienoate + malonaldehyde [RHEA:48644]
Member: prostaglandin-endoperoxide synthase (EC 1.14.99.1). Genes: ENSCATG00000004142.1 (A0A2K5KJJ4)
  (5Z,8Z,11Z,14Z)-eicosatetraenoate + AH2 + 2 O2 = prostaglandin H2 + A + H2O [RHEA:23728]
  (9Z,12Z)-octadecadienoate + AH2 + O2 = (9R)-hydroxy-(10E,12Z)-octadecadienoate + A + H2O [RHEA:75447]
  (9Z,12Z)-octadecadienoate + AH2 + O2 = (13S)-hydroxy-(9Z,11E)-octadecadienoate + A + H2O [RHEA:75451]
  (9Z,12Z)-octadecadienoate + AH2 + O2 = (13R)-hydroxy-(9Z,11E)-octadecadienoate + A + H2O [RHEA:75455]
  (9Z,12Z)-octadecadienoate + AH2 + O2 = (9S)-hydroxy-(10E,12Z)-octadecadienoate + A + H2O [RHEA:75459]
  prostaglandin G2 + AH2 = prostaglandin H2 + A + H2O [RHEA:42600]
  (5Z,8Z,11Z,14Z)-eicosatetraenoate + 2 O2 = prostaglandin G2 [RHEA:42596]
Member: prostaglandin-endoperoxide synthase (EC 1.14.99.1). Genes: ENSCATG00000004142.1 (A0A2K5KJK2)
  (5Z,8Z,11Z,14Z)-eicosatetraenoate + AH2 + 2 O2 = prostaglandin H2 + A + H2O [RHEA:23728]
  (9Z,12Z)-octadecadienoate + AH2 + O2 = (13S)-hydroxy-(9Z,11E)-octadecadienoate + A + H2O [RHEA:75451]
  (9Z,12Z)-octadecadienoate + AH2 + O2 = (13R)-hydroxy-(9Z,11E)-octadecadienoate + A + H2O [RHEA:75455]
  (9Z,12Z)-octadecadienoate + AH2 + O2 = (9R)-hydroxy-(10E,12Z)-octadecadienoate + A + H2O [RHEA:75447]
  (9Z,12Z)-octadecadienoate + AH2 + O2 = (9S)-hydroxy-(10E,12Z)-octadecadienoate + A + H2O [RHEA:75459]
  prostaglandin G2 + AH2 = prostaglandin H2 + A + H2O [RHEA:42600]
  (5Z,8Z,11Z,14Z)-eicosatetraenoate + 2 O2 = prostaglandin G2 [RHEA:42596]
Member: prostaglandin-endoperoxide synthase (EC 1.14.99.1). Genes: ENSCATG00000004142.1 (A0A2K5KJI5)
  (9Z,12Z)-octadecadienoate + AH2 + O2 = (9R)-hydroxy-(10E,12Z)-octadecadienoate + A + H2O [RHEA:75447]
  (9Z,12Z)-octadecadienoate + AH2 + O2 = (13S)-hydroxy-(9Z,11E)-octadecadienoate + A + H2O [RHEA:75451]
  (9Z,12Z)-octadecadienoate + AH2 + O2 = (13R)-hydroxy-(9Z,11E)-octadecadienoate + A + H2O [RHEA:75455]
  (9Z,12Z)-octadecadienoate + AH2 + O2 = (9S)-hydroxy-(10E,12Z)-octadecadienoate + A + H2O [RHEA:75459]
  (5Z,8Z,11Z,14Z)-eicosatetraenoate + AH2 + 2 O2 = prostaglandin H2 + A + H2O [RHEA:23728]
  (5Z,8Z,11Z,14Z)-eicosatetraenoate + 2 O2 = prostaglandin G2 [RHEA:42596]
  prostaglandin G2 + AH2 = prostaglandin H2 + A + H2O [RHEA:42600]
Member: prostaglandin-endoperoxide synthase (EC 1.14.99.1). Genes: ENSCATG00000004142.1 (A0A2K5KJL1)
  (9Z,12Z)-octadecadienoate + AH2 + O2 = (9R)-hydroxy-(10E,12Z)-octadecadienoate + A + H2O [RHEA:75447]
  (9Z,12Z)-octadecadienoate + AH2 + O2 = (9S)-hydroxy-(10E,12Z)-octadecadienoate + A + H2O [RHEA:75459]
  (5Z,8Z,11Z,14Z)-eicosatetraenoate + AH2 + 2 O2 = prostaglandin H2 + A + H2O [RHEA:23728]
  (9Z,12Z)-octadecadienoate + AH2 + O2 = (13S)-hydroxy-(9Z,11E)-octadecadienoate + A + H2O [RHEA:75451]
  (9Z,12Z)-octadecadienoate + AH2 + O2 = (13R)-hydroxy-(9Z,11E)-octadecadienoate + A + H2O [RHEA:75455]
  (5Z,8Z,11Z,14Z)-eicosatetraenoate + 2 O2 = prostaglandin G2 [RHEA:42596]
  prostaglandin G2 + AH2 = prostaglandin H2 + A + H2O [RHEA:42600]
Member: prostaglandin-endoperoxide synthase (EC 1.14.99.1). Genes: ENSCATG00000034282.1 (A0A2K5M7B2)
  (9Z,12Z)-octadecadienoate + AH2 + O2 = (13S)-hydroxy-(9Z,11E)-octadecadienoate + A + H2O [RHEA:75451]
  (9Z,12Z)-octadecadienoate + AH2 + O2 = (13R)-hydroxy-(9Z,11E)-octadecadienoate + A + H2O [RHEA:75455]
  (5Z,8Z,11Z,14Z)-eicosatetraenoate + AH2 + 2 O2 = prostaglandin H2 + A + H2O [RHEA:23728]
  (9Z,12Z)-octadecadienoate + AH2 + O2 = (9S)-hydroxy-(10E,12Z)-octadecadienoate + A + H2O [RHEA:75459]
  (9Z,12Z)-octadecadienoate + AH2 + O2 = (9R)-hydroxy-(10E,12Z)-octadecadienoate + A + H2O [RHEA:75447]
  (5Z,8Z,11Z,14Z)-eicosatetraenoate + 2 O2 = prostaglandin G2 [RHEA:42596]
  prostaglandin G2 + AH2 = prostaglandin H2 + A + H2O [RHEA:42600]
  (9Z,12Z)-octadecadienoate + AH2 + O2 = 13-hydroxy-(9Z,11E)-octadecadienoate + A + H2O [RHEA:50860]
  (8Z,11Z,14Z)-eicosatrienoate + 2 O2 = prostaglandin G1 [RHEA:50424]
  (5Z,8Z,11Z,14Z)-eicosatetraenoate + AH2 + O2 = (15R)-hydroxy-(5Z,8Z,11Z,13E)-eicosatetraenoate + A + H2O [RHEA:50856]
  (4Z,7Z,10Z,13Z,16Z,19Z)-docosahexaenoate + AH2 + O2 = 13-hydroxy-(4Z,7Z,10Z,14E,16Z,19Z)-docosahexaenoate + A + H2O [RHEA:48820]
  2-(5Z,8Z,11Z,14Z-eicosatetraenoyl)-glycerol + 2 O2 = 2-glyceryl-prostaglandin G2 [RHEA:45288]
  2-(5Z,8Z,11Z,14Z)-eicosatetraenoyl-sn-glycero-3-phosphocholine + AH2 + O2 = 2-[(11R)-hydroxy-(5Z,8Z,12E,14Z)-eicosatetraenoyl]-sn-glycero-3-phosphocholine + A + H2O [RHEA:53676]
  (5S)-hydroxy-(6E,8Z,11Z,14Z)-eicosatetraenoate + AH2 + O2 = (5S,11R)-dihydroxy-(6E,8Z,12E,14Z)-eicosatetraenoate + A + H2O [RHEA:48804]
  (5Z,8Z,11Z,14Z,17Z)-eicosapentaenoate + AH2 + O2 = (15S)-hydroxy-(5Z,8Z,11Z,13E,17Z)-eicosapentaenoate + A + H2O [RHEA:50196]
  (5Z,8Z,11Z,14Z,17Z)-eicosapentaenoate + AH2 + O2 = (18S)-hydroxy-(5Z,8Z,11Z,14Z,16E)-eicosapentaenoate + A + H2O [RHEA:50200]
  (9Z,12Z)-octadecadienoate + AH2 + O2 = 9-hydroxy-(10E,12Z)-octadecadienoate + A + H2O [RHEA:50864]
  (5Z,8Z,11Z,14Z)-eicosatetraenoate + O2 = 11R-hydroperoxy-(5Z,8Z,12E,14Z)-eicosatetraenoate [RHEA:42280]
  (5S)-hydroxy-(6E,8Z,11Z,14Z)-eicosatetraenoate + AH2 + O2 = (5S,15S)-dihydroxy-(6E,8Z,11Z,13E)-eicosatetraenoate + A + H2O [RHEA:48808]
  (5S)-hydroxy-(6E,8Z,11Z,14Z)-eicosatetraenoate + AH2 + O2 = (5S,15R)-dihydroxy-(6E,8Z,11Z,13E)-eicosatetraenoate + A + H2O [RHEA:48812]
  (5Z,8Z,11Z,14Z)-eicosatetraenoate + AH2 + O2 = (11R)-hydroxy-(5Z,8Z,12E,14Z)-eicosatetraenoate + A + H2O [RHEA:50852]
  2-(5Z,8Z,11Z,14Z)-eicosatetraenoyl-sn-glycero-3-phosphocholine + 2 O2 = 2-(prostaglandin G2)-sn-glycero-3-phosphocholine [RHEA:54212]
  (15S)-hydroperoxy-(5Z,8Z,11Z,13E)-eicosatetraenoate + AH2 = (15S)-hydroxy-(5Z,8Z,11Z,13E)-eicosatetraenoate + A + H2O [RHEA:48856]
  (5Z,8Z,11Z,14Z)-eicosatetraenoate + O2 = (15R)-hydroperoxy-(5Z,8Z,11Z,13E)-eicosatetraenoate [RHEA:42284]
  (5Z,8Z,11Z,14Z,17Z)-eicosapentaenoate + 2 O2 = prostaglandin G3 [RHEA:50444]
  (5Z,8Z,11Z,14Z,17Z)-eicosapentaenoate + AH2 + O2 = (18R)-hydroxy-(5Z,8Z,11Z,14Z,16E)-eicosapentaenoate + A + H2O [RHEA:48836]
  (7Z,10Z,13Z,16Z,19Z)-docosapentaenoate + AH2 + O2 = 13R-hydroxy-(7Z,10Z,14E,16Z,19Z)-docosapentaenoate + A + H2O [RHEA:48852]
  (4Z,7Z,10Z,13Z,16Z,19Z)-docosahexaenoate + AH2 + O2 = 17R-hydroxy-(4Z,7Z,10Z,13Z,15E,19Z)-docosahexaenoate + A + H2O [RHEA:48816]
  prostaglandin G3 + AH2 = prostaglandin H3 + A + H2O [RHEA:50448]
  2-(5Z,8Z,11Z,14Z)-eicosatetraenoyl-sn-glycero-3-phosphocholine + AH2 + O2 = 2-[(15S)-hydroxy-(5Z,8Z,11Z,13E)-eicosatetraenoyl]-sn-glycero-3-phosphocholine + A + H2O [RHEA:53684]
  2-(prostaglandin G2)-sn-glycero-3-phosphoethanolamine + AH2 = 2-(prostaglandin H2)-sn-glycero-3-phosphoethanolamine + A + H2O [RHEA:54208]
  2-(prostaglandin G2)-sn-glycero-3-phosphocholine + AH2 = 2-(prostaglandin H2)-sn-glycero-3-phosphocholine + A + H2O [RHEA:54216]
  2-(5Z,8Z,11Z,14Z)-eicosatetraenoyl-sn-glycero-3-phosphocholine + AH2 + O2 = 2-[(15R)-hydroxy-(5Z,8Z,11Z,13E)-eicosatetraenoyl]-sn-glycero-3-phosphocholine + A + H2O [RHEA:53680]
  2-glyceryl-prostaglandin G2 + AH2 = 2-glyceryl-prostaglandin H2 + A + H2O [RHEA:45292]
  (5Z,8Z,11Z,14Z,17Z)-eicosapentaenoate + AH2 + O2 = (15R)-hydroxy-(5Z,8Z,11Z,13E,17Z)-eicosapentaenoate + A + H2O [RHEA:48840]
  prostaglandin G1 + AH2 = prostaglandin H1 + A + H2O [RHEA:50432]
  (5Z,8Z,11Z,14Z,17Z)-eicosapentaenoate + AH2 + O2 = (11R)-hydroxy-(5Z,8Z,12E,14Z,17Z)-eicosapentaenoate + A + H2O [RHEA:50848]
  2-(5Z,8Z,11Z,14Z)-eicosatetraenoyl-sn-glycero-3-phosphoethanolamine + 2 O2 = 2-(prostaglandin G2)-sn-glycero-3-phosphoethanolamine [RHEA:54204]
Member: prostaglandin-endoperoxide synthase (EC 1.14.99.1). Genes: ENSCATG00000004142.1 (A0A2K5KJH2)
  (9Z,12Z)-octadecadienoate + AH2 + O2 = (9S)-hydroxy-(10E,12Z)-octadecadienoate + A + H2O [RHEA:75459]
  (5Z,8Z,11Z,14Z)-eicosatetraenoate + AH2 + 2 O2 = prostaglandin H2 + A + H2O [RHEA:23728]
  (9Z,12Z)-octadecadienoate + AH2 + O2 = (13S)-hydroxy-(9Z,11E)-octadecadienoate + A + H2O [RHEA:75451]
  (9Z,12Z)-octadecadienoate + AH2 + O2 = (13R)-hydroxy-(9Z,11E)-octadecadienoate + A + H2O [RHEA:75455]
  (9Z,12Z)-octadecadienoate + AH2 + O2 = (9R)-hydroxy-(10E,12Z)-octadecadienoate + A + H2O [RHEA:75447]
  (5Z,8Z,11Z,14Z)-eicosatetraenoate + 2 O2 = prostaglandin G2 [RHEA:42596]
  prostaglandin G2 + AH2 = prostaglandin H2 + A + H2O [RHEA:42600]
Member: prostaglandin-endoperoxide synthase (EC 1.14.99.1). Genes: ENSCATG00000034282.1 (A0A2K5M7A3)
  (9Z,12Z)-octadecadienoate + AH2 + O2 = (9S)-hydroxy-(10E,12Z)-octadecadienoate + A + H2O [RHEA:75459]
  (9Z,12Z)-octadecadienoate + AH2 + O2 = (13S)-hydroxy-(9Z,11E)-octadecadienoate + A + H2O [RHEA:75451]
  (9Z,12Z)-octadecadienoate + AH2 + O2 = (13R)-hydroxy-(9Z,11E)-octadecadienoate + A + H2O [RHEA:75455]
  (5Z,8Z,11Z,14Z)-eicosatetraenoate + AH2 + 2 O2 = prostaglandin H2 + A + H2O [RHEA:23728]
  (9Z,12Z)-octadecadienoate + AH2 + O2 = (9R)-hydroxy-(10E,12Z)-octadecadienoate + A + H2O [RHEA:75447]
  prostaglandin G2 + AH2 = prostaglandin H2 + A + H2O [RHEA:42600]
  (5Z,8Z,11Z,14Z)-eicosatetraenoate + 2 O2 = prostaglandin G2 [RHEA:42596]
  (5S)-hydroxy-(6E,8Z,11Z,14Z)-eicosatetraenoate + AH2 + O2 = (5S,11R)-dihydroxy-(6E,8Z,12E,14Z)-eicosatetraenoate + A + H2O [RHEA:48804]
  (5Z,8Z,11Z,14Z,17Z)-eicosapentaenoate + AH2 + O2 = (15S)-hydroxy-(5Z,8Z,11Z,13E,17Z)-eicosapentaenoate + A + H2O [RHEA:50196]
  (5S)-hydroxy-(6E,8Z,11Z,14Z)-eicosatetraenoate + AH2 + O2 = (5S,15R)-dihydroxy-(6E,8Z,11Z,13E)-eicosatetraenoate + A + H2O [RHEA:48812]
  (5Z,8Z,11Z,14Z)-eicosatetraenoate + AH2 + O2 = (11R)-hydroxy-(5Z,8Z,12E,14Z)-eicosatetraenoate + A + H2O [RHEA:50852]
  (4Z,7Z,10Z,13Z,16Z,19Z)-docosahexaenoate + AH2 + O2 = 13-hydroxy-(4Z,7Z,10Z,14E,16Z,19Z)-docosahexaenoate + A + H2O [RHEA:48820]
  (5Z,8Z,11Z,14Z,17Z)-eicosapentaenoate + AH2 + O2 = (18R)-hydroxy-(5Z,8Z,11Z,14Z,16E)-eicosapentaenoate + A + H2O [RHEA:48836]
  (7Z,10Z,13Z,16Z,19Z)-docosapentaenoate + AH2 + O2 = 13R-hydroxy-(7Z,10Z,14E,16Z,19Z)-docosapentaenoate + A + H2O [RHEA:48852]
  (5Z,8Z,11Z,14Z,17Z)-eicosapentaenoate + AH2 + O2 = (18S)-hydroxy-(5Z,8Z,11Z,14Z,16E)-eicosapentaenoate + A + H2O [RHEA:50200]
  (15S)-hydroperoxy-(5Z,8Z,11Z,13E)-eicosatetraenoate + AH2 = (15S)-hydroxy-(5Z,8Z,11Z,13E)-eicosatetraenoate + A + H2O [RHEA:48856]
  (5Z,8Z,11Z,14Z)-eicosatetraenoate + AH2 + O2 = (15R)-hydroxy-(5Z,8Z,11Z,13E)-eicosatetraenoate + A + H2O [RHEA:50856]
  2-(5Z,8Z,11Z,14Z)-eicosatetraenoyl-sn-glycero-3-phosphocholine + 2 O2 = 2-(prostaglandin G2)-sn-glycero-3-phosphocholine [RHEA:54212]
  (4Z,7Z,10Z,13Z,16Z,19Z)-docosahexaenoate + AH2 + O2 = 17R-hydroxy-(4Z,7Z,10Z,13Z,15E,19Z)-docosahexaenoate + A + H2O [RHEA:48816]
  (5Z,8Z,11Z,14Z)-eicosatetraenoate + O2 = 11R-hydroperoxy-(5Z,8Z,12E,14Z)-eicosatetraenoate [RHEA:42280]
  (5Z,8Z,11Z,14Z,17Z)-eicosapentaenoate + AH2 + O2 = (15R)-hydroxy-(5Z,8Z,11Z,13E,17Z)-eicosapentaenoate + A + H2O [RHEA:48840]
  prostaglandin G1 + AH2 = prostaglandin H1 + A + H2O [RHEA:50432]
  2-glyceryl-prostaglandin G2 + AH2 = 2-glyceryl-prostaglandin H2 + A + H2O [RHEA:45292]
  (9Z,12Z)-octadecadienoate + AH2 + O2 = 9-hydroxy-(10E,12Z)-octadecadienoate + A + H2O [RHEA:50864]
  (5Z,8Z,11Z,14Z,17Z)-eicosapentaenoate + AH2 + O2 = (11R)-hydroxy-(5Z,8Z,12E,14Z,17Z)-eicosapentaenoate + A + H2O [RHEA:50848]
  2-(5Z,8Z,11Z,14Z)-eicosatetraenoyl-sn-glycero-3-phosphoethanolamine + 2 O2 = 2-(prostaglandin G2)-sn-glycero-3-phosphoethanolamine [RHEA:54204]
  (5S)-hydroxy-(6E,8Z,11Z,14Z)-eicosatetraenoate + AH2 + O2 = (5S,15S)-dihydroxy-(6E,8Z,11Z,13E)-eicosatetraenoate + A + H2O [RHEA:48808]
  2-(5Z,8Z,11Z,14Z)-eicosatetraenoyl-sn-glycero-3-phosphocholine + AH2 + O2 = 2-[(15R)-hydroxy-(5Z,8Z,11Z,13E)-eicosatetraenoyl]-sn-glycero-3-phosphocholine + A + H2O [RHEA:53680]
  (9Z,12Z)-octadecadienoate + AH2 + O2 = 13-hydroxy-(9Z,11E)-octadecadienoate + A + H2O [RHEA:50860]
  2-(prostaglandin G2)-sn-glycero-3-phosphoethanolamine + AH2 = 2-(prostaglandin H2)-sn-glycero-3-phosphoethanolamine + A + H2O [RHEA:54208]
  2-(prostaglandin G2)-sn-glycero-3-phosphocholine + AH2 = 2-(prostaglandin H2)-sn-glycero-3-phosphocholine + A + H2O [RHEA:54216]
  2-(5Z,8Z,11Z,14Z)-eicosatetraenoyl-sn-glycero-3-phosphocholine + AH2 + O2 = 2-[(11R)-hydroxy-(5Z,8Z,12E,14Z)-eicosatetraenoyl]-sn-glycero-3-phosphocholine + A + H2O [RHEA:53676]
  2-(5Z,8Z,11Z,14Z-eicosatetraenoyl)-glycerol + 2 O2 = 2-glyceryl-prostaglandin G2 [RHEA:45288]
  (8Z,11Z,14Z)-eicosatrienoate + 2 O2 = prostaglandin G1 [RHEA:50424]
  (5Z,8Z,11Z,14Z)-eicosatetraenoate + O2 = (15R)-hydroperoxy-(5Z,8Z,11Z,13E)-eicosatetraenoate [RHEA:42284]
  (5Z,8Z,11Z,14Z,17Z)-eicosapentaenoate + 2 O2 = prostaglandin G3 [RHEA:50444]
  prostaglandin G3 + AH2 = prostaglandin H3 + A + H2O [RHEA:50448]
  2-(5Z,8Z,11Z,14Z)-eicosatetraenoyl-sn-glycero-3-phosphocholine + AH2 + O2 = 2-[(15S)-hydroxy-(5Z,8Z,11Z,13E)-eicosatetraenoyl]-sn-glycero-3-phosphocholine + A + H2O [RHEA:53684]
